Pathway: Homologous recombination - Halomonas campaniensis
KEGG pathway hcs03440
Organism: Halomonas campaniensis (Prokaryotes > Bacteria > other Gammaproteobacteria > Halomonas)
Genes are placed on KEGG's reference pathway by orthology. The organism may not use every step.
Class: Genetic Information Processing > Replication and repair

Genes:
* FF32_08545: single-stranded DNA exonuclease [K07462; EC 3.1.-.-]
* FF32_06955: single-stranded DNA-binding protein [K03111]
* FF32_06275: recombinase RecF [K03629]
* FF32_17065: DNA recombination protein RecO [K03584]
* recR (FF32_12210): recombination protein RecR [K06187]
* FF32_09700: recombinase RecA [K03553]
* FF32_15320: ATP-dependent DNA helicase RuvA [K03550]
* ruvB (FF32_15315): ATP-dependent DNA helicase RuvB [K03551; EC 5.6.2.4]
* FF32_15325: crossover junction endodeoxyribonuclease RuvC [K01159; EC 3.1.21.10]
* FF32_05865: ATP-dependent DNA helicase RecG [K03655; EC 5.6.2.4]
* FF32_00500: exodeoxyribonuclease V subunit beta [K03582; EC 3.1.11.5]
* FF32_00480: exodeoxyribonuclease V subunit gamma [K03583; EC 3.1.11.5]
* FF32_00505: exodeoxyribonuclease V subunit alpha [K03581; EC 3.1.11.5]
* FF32_08885: DNA polymerase III subunit alpha [K02337; EC 2.7.7.7]
* FF32_06270: DNA polymerase III subunit beta [K02338; EC 2.7.7.7]
* FF32_12200: DNA polymerase III subunit gamma/tau [K02343; EC 2.7.7.7]
* FF32_13785: DNA polymerase III subunit delta [K02340; EC 2.7.7.7]
* FF32_17230: DNA polymerase III subunit delta' [K02341; EC 2.7.7.7]
* FF32_01440: DNA polymerase III subunit epsilon [K02342; EC 2.7.7.7]
* FF32_02215: DNA polymerase III subunit epsilon [K02342; EC 2.7.7.7]
* FF32_14715: DNA polymerase III subunit epsilon [K02342; EC 2.7.7.7]
* FF32_14755: DNA polymerase III subunit epsilon [K02342; EC 2.7.7.7]
* FF32_16100: DNA polymerase III subunit epsilon [K02342; EC 2.7.7.7]
* FF32_09035: DNA polymerase III subunit chi [K02339; EC 2.7.7.7]
* FF32_02500: primosomal protein N' [K04066; EC 5.6.2.4]
